MapMan bin: Carbohydrate metabolism > nucleotide sugar biosynthesis > GDP-L-fucose biosynthesis
Species: Selaginella moellendorffii
Database: MapMan bin assignment (PLAZA 5.0)
Identifier: 3.13.2
Parent bin: Carbohydrate metabolism > nucleotide sugar biosynthesis
Child terms with annotated genes: Carbohydrate metabolism > nucleotide sugar biosynthesis > GDP-L-fucose biosynthesis > de novo biosynthesis (2)

Carbohydrate metabolism > nucleotide sugar biosynthesis > GDP-L-fucose biosynthesis > de novo biosynthesis (2):
- SMO143G0303
- SMO146G0088
